Organism: Winogradskyella eximia. Proteins placed by automatic annotation (unreviewed entries).

Sub-pathway: L-tryptophan from chorismate
Step 2 of 5: anthranilate phosphoribosyltransferase (EC 2.4.2.18). Genes: trpD (DFQ10_1242, A0A3D9GPT3)
  N-(5-phospho-beta-D-ribosyl)anthranilate + diphosphate = 5-phospho-alpha-D-ribose 1-diphosphate + anthranilate [RHEA:11768]
Step 3 of 5: phosphoribosylanthranilate isomerase (EC 5.3.1.24). Genes: trpF (DFQ10_1233, A0A3D9GPH1)
  N-(5-phospho-beta-D-ribosyl)anthranilate = 1-(2-carboxyphenylamino)-1-deoxy-D-ribulose 5-phosphate [RHEA:21540]
Step 4 of 5: indole-3-glycerol-phosphate synthase (EC 4.1.1.48). Genes: trpC (DFQ10_1232, A0A3D9GPH8)
  1-(2-carboxyphenylamino)-1-deoxy-D-ribulose 5-phosphate + H(+) = (1S,2R)-1-C-(indol-3-yl)glycerol 3-phosphate + CO2 + H2O [RHEA:23476]
Step 5 of 5: tryptophan synthase (EC 4.2.1.20). Genes: trpB (DFQ10_1121, A0A3D9GPK1), trpA (DFQ10_1011125, A0A3D9HCX8)
  (1S,2R)-1-C-(indol-3-yl)glycerol 3-phosphate + L-serine = D-glyceraldehyde 3-phosphate + L-tryptophan + H2O [RHEA:10532]

Pathway: L-tryptophan biosynthesis (amino-acid biosynthesis) in Winogradskyella eximia.
